# GATA12 targets

Organism: Arabidopsis thaliana
Source: PlantRegMap
Method: promoter motif matches that lie in conserved elements or pass the FunTFBS conservation filter

Targets with a functional binding site (FunTFBS) (50):
AT1G11560, AT1G22651, AT1G28850, AT1G50000, AT1G64120, AT1G64130, AT1G67760, AT1G74330, AT1G78915, AT2G20784, AT2G26680, AT2G30050, AT2G48020, AT3G08530, AT3G08930, AT3G23470, AT3G24120, AT3G27220, AT3G43432, AT4G12770, AT4G12780, AT4G14920, AT4G26770, AT4G39925, AT5G03668,
AT5G19900, AT5G37040, AT5G53150, ATAF2, CAP1, CYP705A9, DAA1, EIF4B1, FIP1[V], FLS2, GALT1, GAS41, HY5, MAP65-1, MGP2, MSRB7, NPSN11, RAB11c, RER1B, SNM1, SPL2, TAFII21, TUA2, TUA3, TUA4

Targets with a motif in a conserved element (150):
AGD6, AGF1, ALF4, APK2B, AT1G04420, AT1G04430, AT1G04780, AT1G07070, AT1G07120, AT1G11550, AT1G14120, AT1G14460, AT1G17160, AT1G23960, AT1G27050, AT1G35220, AT1G48120, AT1G54670, AT1G54680, AT1G63220, AT1G67590, AT1G68200, AT1G69510, AT1G72240, AT1G76050,
AT1G76640, AT1G77250, AT1G79980, AT2G02410, AT2G05790, AT2G07738, AT2G07795, AT2G18400, AT2G18410, AT2G21090, AT2G21390, AT2G29020, AT2G30600, AT2G30780, AT2G37230, AT2G45315, AT3G04930, AT3G06780, AT3G07030, AT3G13600, AT3G14075, AT3G21805, AT3G28430, AT3G29180, AT3G45430,
AT3G50860, AT3G59540, AT4G04670, AT4G09731, AT4G12090, AT4G12240, AT4G12540, AT4G12650, AT4G15260, AT4G18030, AT4G19010, AT4G22560, AT4G23440, AT4G26450, AT4G26542, AT4G30260, AT4G33970, AT4G35710, AT4G36440, AT4G38260, AT4G38310, AT5G08780, AT5G09443, AT5G10630, AT5G14430,
AT5G15190, AT5G15265, AT5G16460, AT5G16720, AT5G16890, AT5G27550, AT5G27560, AT5G35740, AT5G42150, AT5G42610, AT5G45450, AT5G48205, AT5G51300, AT5G51440, AT5G55640, AT5G58210, AT5G59732, AT5G59945, AT5G62330, AT5G63930, ATG3, ATSUV3, BRL2, Cand7, CCR1,
CEF, CIP8, CKI1, CMT2, ECT7, EMP1, FZR3, GAPC1, GATA29, GAUT11, GCT, GH9A1, GNL1, GONST4, HHP5, HMGB6, HVA22K, IMPA-4, IQD10, IQD14, LETM1, LSM1B, MDAR4, MSL2, MSRB1,
NAP1;3, NET2C, NRPB1, NUDT11, OTP85, PER1, petB, PMP, psbH, psbN, RABA1f, RALF23, RNR2A, RRP4, SNOR37-2, SPS2, SUB1, SUVH2, SYN3, TCP1, TGA4, TRS120, UBA1, VHA-A1, VHA-E3

Transcription factor gene: AT5G25830
Family: GATA
Product: GATA transcription factor 12
